Cell cycle - Caulobacter - Blastomonas fulva
KEGG pathway bfw04112
Organism: Blastomonas fulva (Prokaryotes > Bacteria > Alphaproteobacteria > Blastomonas)
The steps and any description are KEGG's general ones. This genome's genes are matched to them by orthology.
Class: Cellular Processes > Cell growth and death

Interactions and regulation (reference wiring, genes placed by orthology):
- B5J99_07255 [dnaA] induces expression of B5J99_02680 [dnaB].
- B5J99_13945 [lon] inhibits B5J99_15795 [ccrM].
- The complex of B5J99_04145 [clpP] + B5J99_04150 [clpX] inhibits B5J99_07345 [ctrA].
- The complex of B5J99_04145 [clpP] + B5J99_04150 [clpX] inhibits B5J99_15970 [cpdR].
- B5J99_07345 [ctrA] induces expression of B5J99_17635 [divK], B5J99_02280 [ftsZ], B5J99_02285 [ftsA], B5J99_02320 [ftsW], B5J99_02315 [murG], B5J99_15795 [ccrM] and B5J99_14565 [flp]/B5J99_14570 [flp].
- B5J99_17635 [divK] inhibits B5J99_16540 [cckA].
- B5J99_16540 [cckA] activates B5J99_09980 [chpT] by phosphorylation.
- B5J99_09980 [chpT] activates B5J99_07345 [ctrA] by phosphorylation.
- B5J99_09980 [chpT] inhibits B5J99_15970 [cpdR] by phosphorylation.

Genes:
- B5J99_13945: endopeptidase La [K01338; EC 3.4.21.53]
- B5J99_04145: ATP-dependent Clp endopeptidase, proteolytic subunit ClpP [K01358; EC 3.4.21.92]
- B5J99_07255: chromosomal replication initiation protein DnaA [K02313]
- B5J99_02680: replicative DNA helicase [K02314; EC 5.6.2.3]
- B5J99_02315: undecaprenyldiphospho-muramoylpentapeptide beta-N-acetylglucosaminyltransferase [K02563; EC 2.4.1.227]
- B5J99_14565: pilus assembly protein [K02651]
- B5J99_14570: hypothetical protein [K02651]
- B5J99_02280: cell division protein FtsZ [K03531]
- B5J99_04150: ATP-dependent Clp protease ATP-binding subunit ClpX [K03544]
- B5J99_02320: cell division protein FtsW [K03588; EC 2.4.99.28]
- B5J99_02285: cell division protein FtsA [K03590]
- B5J99_17635: response regulator [K11443]
- B5J99_16500: RIP metalloprotease RseP [K11749; EC 3.4.24.-]
- B5J99_15795: modification methylase [K13581; EC 2.1.1.72]
- B5J99_07345: DNA-binding response regulator [K13584]
- B5J99_16540: hybrid sensor histidine kinase/response regulator [K13587; EC 2.7.13.3]
- B5J99_09980: histidine phosphotransferase [K13588]
- B5J99_15970: response regulator [K13589]
